A KEGG organism pathway
Organism: Poseidonibacter lekithochrous (Prokaryotes > Bacteria > Campylobacterota > Poseidonibacter)
Derived from the reference map by orthology, which does not show that the pathway is active here.

Reactions:
1D-myo-Inositol 3-phosphate => myo-Inositol. 1D-myo-Inositol 3-phosphate + H2O <=> myo-Inositol + Orthophosphate (R01187, EC 3.1.3.25). Catalysed by myo-inositol-1(or 4)-monophosphatase: suhB (ALEK_0708), ALEK_2548.
Inositol 1-phosphate => myo-Inositol. Inositol 1-phosphate + H2O <=> myo-Inositol + Orthophosphate (R01185, EC 3.1.3.25). Catalysed by myo-inositol-1(or 4)-monophosphatase: suhB, ALEK_2548.
Glycerone phosphate => D-Glyceraldehyde 3-phosphate. D-Glyceraldehyde 3-phosphate <=> Glycerone phosphate (R01015, EC 5.3.1.1). Catalysed by triosephosphate isomerase (TIM): tpiA (ALEK_0324).
myo-Inositol 4-phosphate => myo-Inositol. myo-Inositol 4-phosphate + H2O <=> myo-Inositol + Orthophosphate (R01186, EC 3.1.3.25). Catalysed by myo-inositol-1(or 4)-monophosphatase: suhB, ALEK_2548.

The pathway described above: Inositol phosphate metabolism - Poseidonibacter lekithochrous
KEGG pathway alk00562
Class: Metabolism > Carbohydrate metabolism
